Organism: Triticum dicoccoides
Source: MapMan bin assignment (PLAZA 5.0)

MPP10 module (7):
LOC119330608 LOC119338082 LOC119356714 LOC119365947 TRIDC5AG023420 TRIDC5BG024360 TRIDC5BG024570

Factor (3):
TRIDC1AG055600 TRIDC4BG010920 LOC119286704

Factor (3):
- TRIDC7BG039260
- TRIDC7BG060790
- LOC119328946 (uncharacterized protein C57A7.06-like)

Factor (2):
LOC119269335, TRIDC3BG054260

Factor (2):
TRIDC2AG064950 TRIDC2BG069370

Factor (2):
LOC119362858 TRIDC2AG019440

Factor (2):
TRIDC6BG013590, LOC119314633

UtpA module (6):
LOC119294986, LOC119356163, LOC119365319, LOC119335377, LOC119327910, TRIDC4AG039140

UtpB module (15):
- LOC119287313 (periodic tryptophan protein 2-like)
- TRIDC2BG068140
- LOC119303538 (U3 small nucleolar RNA-associated protein 18 homolog)
- TRIDC2AG036770
- TRIDC2BG025750
- LOC119363919 (U3 small nucleolar RNA-associated protein 6 homolog)
- TRIDC2AG022480
- LOC119291804 (WD repeat-containing protein 3-like)
- LOC119312195 (U3 small nucleolar RNA-associated protein 18 homolog)
- LOC119349028 (periodic tryptophan protein 2-like)
- LOC119337070 (U3 small nucleolar RNA-associated protein 21 homolog)
- LOC119287621 (WD repeat-containing protein 3-like)
- TRIDC2AG063940
- TRIDC7BG067260
- LOC119329365 (U3 small nucleolar RNA-associated protein 21 homolog)

UtpC module (4):
- LOC119317739 (uncharacterized LOC119317739)
- TRIDC5AG020730
- TRIDC5BG021550
- TRIDC6BG051910

Factor (2):
- LOC119366426 (bystin-like)
- TRIDC2AG078380

Factor (2):
LOC119310991, TRIDC5AG042720

Factor (2):
TRIDC3AG021970, LOC119275595

Factor (2):
TRIDC5AG006570, TRIDC5BG007670

Factor (4):
LOC119300716, LOC119307050, TRIDC1AG009290, TRIDC1BG011490

MapMan bin: Protein biosynthesis > ribosome biogenesis > small ribosomal subunit (SSU) > SSU processome > pre-40S ribosomal subunit nuclear assembly
Identifier: 17.1.3.2.1
Parent bin: Protein biosynthesis > ribosome biogenesis > small ribosomal subunit (SSU) > SSU processome
Child terms with annotated genes: Protein biosynthesis > ribosome biogenesis > small ribosomal subunit (SSU) > SSU processome > pre-40S ribosomal subunit nuclear assembly > MPP10 module (7); Protein biosynthesis > ribosome biogenesis > small ribosomal subunit (SSU) > SSU processome > pre-40S ribosomal subunit nuclear assembly > assembly factor (UTP7) (3); Protein biosynthesis > ribosome biogenesis > small ribosomal subunit (SSU) > SSU processome > pre-40S ribosomal subunit nuclear assembly > assembly factor (UTP14) (3); Protein biosynthesis > ribosome biogenesis > small ribosomal subunit (SSU) > SSU processome > pre-40S ribosomal subunit nuclear assembly > assembly factor (UTP11) (2); Protein biosynthesis > ribosome biogenesis > small ribosomal subunit (SSU) > SSU processome > pre-40S ribosomal subunit nuclear assembly > assembly factor (NOC4) (2); Protein biosynthesis > ribosome biogenesis > small ribosomal subunit (SSU) > SSU processome > pre-40S ribosomal subunit nuclear assembly > assembly factor (SWA3/RH36) (2); Protein biosynthesis > ribosome biogenesis > small ribosomal subunit (SSU) > SSU processome > pre-40S ribosomal subunit nuclear assembly > assembly factor (FAP7) (2); Protein biosynthesis > ribosome biogenesis > small ribosomal subunit (SSU) > SSU processome > pre-40S ribosomal subunit nuclear assembly > UtpA module (6); Protein biosynthesis > ribosome biogenesis > small ribosomal subunit (SSU) > SSU processome > pre-40S ribosomal subunit nuclear assembly > UtpB module (15); Protein biosynthesis > ribosome biogenesis > small ribosomal subunit (SSU) > SSU processome > pre-40S ribosomal subunit nuclear assembly > UtpC module (4); Protein biosynthesis > ribosome biogenesis > small ribosomal subunit (SSU) > SSU processome > pre-40S ribosomal subunit nuclear assembly > assembly factor (ENP1) (2); Protein biosynthesis > ribosome biogenesis > small ribosomal subunit (SSU) > SSU processome > pre-40S ribosomal subunit nuclear assembly > assembly factor (UTP2/NOP14) (2); Protein biosynthesis > ribosome biogenesis > small ribosomal subunit (SSU) > SSU processome > pre-40S ribosomal subunit nuclear assembly > assembly factor (Sof1) (2); Protein biosynthesis > ribosome biogenesis > small ribosomal subunit (SSU) > SSU processome > pre-40S ribosomal subunit nuclear assembly > assembly factor (Rrp9/YAO1) (2); Protein biosynthesis > ribosome biogenesis > small ribosomal subunit (SSU) > SSU processome > pre-40S ribosomal subunit nuclear assembly > assembly factor (RRP5) (4)
